One subsystem of Gut microbiome atlas model msp_0560, a genome-scale metabolic model of unclassified Christensenellaceae-Catabacteriaceae (metagenomic species pangenome msp_0560): 15 reactions.
The model file names no subsystems; reactions are grouped by the subsystem or pathway that their identifiers have in BiGG, VMH, KEGG or MetaCyc, so a group may be only a fragment of its pathway.

- H2O + Chitobiose => 2 N-Acetyl-D-glucosamine in the cytosol. Hexosaminidase (EC 3.2.1.52), no gene assigned.
- CTP + Neu5Ac => PPi + CMP-N-acetylneuraminate in the cytosol. CTP:N-acylneuraminate cytidylyltransferase (EC 2.7.7.43), no gene assigned.
- Neu5Ac <=> Pyruvate + N-Acetyl-D-mannosamine in the cytosol. N-Acetylneuraminate pyruvate-lyase (EC 4.1.3.3), no gene assigned.
- ATP + GLUM => ADP + D-Glucosamine phosphate in the cytosol. ATP:D-glucosamine phosphotransferase (EC 2.7.1.1, 2.7.1.8), no gene assigned.
- H2O + D-Glucosamine phosphate <=> NH3 + D-fructose-6-phosphate in the cytosol. D-Glucosamine-6-phosphate ketol-isomerase(deaminating) (EC 3.5.99.6), no gene assigned.
- D-Glucosamine1-phosphate <=> D-Glucosamine phosphate in the cytosol. D-Glucosamine 1-phosphate 1,6-phosphomutase (EC 5.4.2.10, 5.4.2.2), no gene assigned.
- ATP + D-Galacturonate => ADP + D-Galacturonate 1-phosphate in the cytosol. ATP:D-galacturonate 1-phosphotransferase (EC 2.7.1.44), no gene assigned.
- CTP + NeuNGc => PPi + CMP-NeuNGc in the cytosol. CTP:N-acylneuraminate cytidylyltransferase (EC 2.7.7.43), no gene assigned.
- Acetyl-CoA + D-Glucosamine1-phosphate => CoA + H+ + N-Acetyl-D-glucosamine1-phosphate in the cytosol. Acetyl-CoA:D-glucosamine-1-phosphate N-acetyltransferase (EC 2.3.1.157, 2.3.1.4), no gene assigned.
- UTP + N-Acetyl-D-glucosamine1-phosphate <=> PPi + UDP-N-acetylglucosamine in the cytosol. UTP:N-acetyl-alpha-D-glucosamine-1-phosphate uridylyltransferase (EC 2.7.7.23), no gene assigned.
- UDP-N-acetylglucosamine + Phosphoenolpyruvate <=> Phosphate + H+ + UDP-N-acetylglucosamine enolpyruvate in the cytosol. Phosphoenolpyruvate:UDP-N-acetyl-D-glucosamine (EC 2.5.1.7), no gene assigned.
- NADH + H+ + UDP-N-acetylglucosamine enolpyruvate => NAD + UDP-MurNAc in the cytosol. UDP-N-acetylmuramate:NADP+ oxidoreductase (EC 1.1.1.158), no gene assigned.
- NADPH + H+ + UDP-N-acetylglucosamine enolpyruvate => NADP + UDP-MurNAc in the cytosol. UDP-N-acetylmuramate:NADP+ oxidoreductase (EC 1.1.1.158), no gene assigned.
- H2O + MurNAc 6-phosphate => D-Lactate + N-Acetyl-D-glucosamine 6-phosphate in the cytosol. N-acetylmuramate 6-phosphate hydrolase (EC 4.2.1.126), no gene assigned.
- H2O + N-Acetyl-D-glucosamine 6-phosphate => Acetate + D-Glucosamine phosphate in the cytosol. N-Acetyl-D-glucosamine-6-phosphate amidohydrolase (EC 3.5.1.25), no gene assigned.

Subsystem: Amino sugar and nucleotide sugar metabolism